# Nucleocytoplasmic transport - Leishmania major
KEGG pathway lma03013
Organism: Leishmania major (Eukaryotes > Protists > Euglenozoa > Kinetoplasts)
Genes are placed on KEGG's reference pathway by orthology. The organism may not use every step.
Class: Genetic Information Processing > Translation

## Genes
  LMJF_01_0320: putative poly(A) export protein [K14298]
  LMJF_02_0390: putative ubiquitin-conjugating enzyme E2 [K10577]
  LMJF_32_0050: putative protein transport protein Sec13 [K14004]
  LMJF_32_2350: hypothetical protein [K14306]
  LMJF_36_6890: putative nuclear pore complex protein (NUP155) [K14312]
  LMJF_30_1120: putative importin alpha [K15042]
  LMJF_34_0490: putative importin beta-1 subunit [K14293]
  LMJF_35_2330: hypothetical protein [K18727]
  LMJF_07_0720: hypothetical protein [K20221]
  LMJF_32_2150: hypothetical protein [K20222]
  LMJF_13_0640: hypothetical protein [K20223]
  LMJF_29_2060: hypothetical protein [K20223]
  LMJF_32_1100: putative exportin 1 [K14290]
  LMJF_30_3390: putative CAS/CSE/importin domain protein [K18423]
  LMJF_02_0110: exportin T (tRNA exportin)-like protein [K14288]
  LMJF_10_1200: hypothetical protein [K18460]
  LMJF_25_1420: putative GTP-binding protein [K07936]
  LMJF_17_0080: elongation factor 1-alpha [K03231]
  LMJF_17_0081: elongation factor 1-alpha [K03231]
  LMJF_17_0082: elongation factor 1-alpha [K03231]
  LMJF_17_0083: elongation factor 1-alpha [K03231]
  LMJF_17_0084: elongation factor 1-alpha [K03231]
  LMJF_17_0085: elongation factor 1-alpha [K03231]
  LMJF_17_0086: elongation factor 1-alpha [K03231]
  LMJF_30_0540: putative nuclear cap binding protein [K12883]
  LMJF_26_0970: hypothetical protein [K07562]
  LMJF_26_0780: hypothetical protein [K12876]
  LMJF_30_3560: putative mago nashi-like protein [K12877]
  LMJF_28_1530: putative ATP dependent DEAD-box helicase [K13025; EC 5.6.2.7]
  LMJF_27_1690: hypothetical protein [K14284]
  LMJF_06_1170: putative nuclear transport factor 2 protein (NFT2) [K14285]
  LMJF_21_1552: putative RNA helicase [K12812; EC 5.6.2.7]
